Exchange and demand reactions in Mycoplasma bovigenitalium 51080
Subsystem of EMBL GEMs Mycoplasma bovigenitalium 51080, a genome-scale metabolic model of Mycoplasma bovigenitalium 51080. It holds 61 reactions.

Boundary reactions, extracellular space, both ways: H2O; H+; L-Leucine; 3'-AMP; 3'-cmp; 3'-GMP; 3'-UMP; L-Alanine; Chloride; Acetaldehyde; Acetate; Riboflavin; Ammonium; L-Asparagine; D-Alanine; L-Glutamine; L-Threonine; L-Arginine; Cys-Gly; Fe3+; L-Lysine; Ornithine; L-Aspartate; L-Phenylalanine; Potassium; Butyrate (n-C4:0); Benzoate; Calcium; Magnesium; Mn2+; Co2+; Zinc; Formate; CO2; Coenzyme A; Cu2+; O2; Dimethyl sulfide; Dimethyl sulfoxide; Fe2+; Folate; Hydrogen sulfide; L-Histidine; Hypoxanthine; L-Isoleucine; Indole; L-Methionine; Undecaprenyl-diphospho-N-acetylmuramoyl-(N-acetylglucosamine)-L-ala-D-glu-meso-2,6-diaminopimeloyl-D-ala-D-ala; Nicotinate; NMN; Phosphoenolpyruvate; Diphosphate; L-Prolinylglycine; Putrescine; Pyridoxine; Sulfate; L-Tyrosine; L-Valine; Thiamin; Thymine; Trithionate.